MapMan bin: Phytohormone action > cytokinin > biosynthesis > cytokinin phosphoribohydrolase (LOG)
Species: Glycine max
Database: MapMan bin assignment (MapMan store resource 533)
Identifier: 11.4.1.3
Parent bin: Phytohormone action > cytokinin > biosynthesis

Genes assigned to this bin (22):
LOC100811156 LOC100792663 LOC100819765 LOC100819644 LOC100782787 LOC100791145 LOC100814612 LOC100306704 LOC100780273 LOC100811032 LOC100816928 LOC100815440 LOC100785484 glyma.14g097200 LOC100815735 LOC100810349 LOC100783827 LOC100810030 LOC100802378 LOC100785143 LOC100787375 LOC100788087
